Organism: Physcomitrella patens

Inferred computationally, by protein orthology, from the curated rice pathway; names of forms and residue numbers follow that pathway's proteins.

Steps:

1. Glutathione-disulfide reductase
Equation: GSSG + NADPH + H+ → 2 GSH + NADP+
Location: cytosol
Catalyst: Glutathione-disulfide reductase., glutathione-disulfide reductase (NADPH) activity (EC 1.8.1.7)
Where:
  GSSG = glutathione disulfide(2-)
  GSH = glutathionate(1-)
  Glutathione-disulfide reductase. = any of LOC112282001, LOC112281223
Follows, from another pathway: glutathione peroxidase
Leads on, in another pathway, to: glutathione peroxidase

Members (2): LOC112281223, LOC112282001

These steps make up the pathway: Glutathione redox reactions II
Plant Reactome R-PPA-1119298

Parent pathway: Cofactor biosyntheses